Organism: Serinicoccus chungangensis. Proteins placed by automatic annotation (unreviewed entries).

Member: aconitate hydratase (EC 4.2.1.3). Genes: acnA (AVL62_00495, A0A0W8I5I5)
  citrate = D-threo-isocitrate [RHEA:10336]
Member: 3-isopropylmalate dehydratase (EC 4.2.1.33). Genes: leuC (AVL62_05370, A0A0W8I8K0)
  (2R,3S)-3-isopropylmalate = (2S)-2-isopropylmalate [RHEA:32287]

Pathway: propanoate degradation (organic acid metabolism) in Serinicoccus chungangensis.
